violaxanthin, antheraxanthin and zeaxanthin interconversion

Organism: Amaranthus hypochondriacus
Source: AhypochondriacusCyc enzyme list, placed on PMN pathways by enzyme name (computationally predicted pathway/genome database)

Identifier: PWY-5945
Synonyms: xanthophyll cycle; VAZ cycle; violaxanthin, antheraxanthin and zeaxanthin cycle
Pathway class: C40 Carotenoid Biosynthesis; Metabolite Interconversion
Part of: superpathway of carotenoid biosynthesis in plants
Evidence in the reference record: computational, experimental
References: PMID 12237386

Summary (from the reference record of this pathway):
General information: Carotenoids with cyclic ends are integral constituents of plants, algae and cyanobacteria photosynthetic reaction centers. Animals, including humans, cannot synthesize carotenoids, although they are an essential source of retinoids and vitamin A. These isoprenoids pigments are lipid-soluble and are involved in a variety of functions including: protection against photooxidative stress through energy-dissipation of excess light absorbed by the antenna pigments; light-harvest for photosynthesis; the prominent lutein, as well as zeaxanthin, are involved in the reduction of cataract and macular degeneration; others are exploited as coloring agents in flowers and fruits to attract pollinators (and in industry as food colorant) and agents of seed dispersal; finally they are precursors for the plant growth hormone abscisic acid and vitamin A (for a succinct review of the applications of carotenoids, see [PMID 15012246]). Carotenoids are C40 isoprenoids which consist of eight isoprene units and can be divided in two major groups: carotene and xanthophylls. Carotenes are linear or cyclized hydrocarbons such as lycopene, α-carotene and β-carotene. Xanthophylls are oxygenated derivatives (epoxy, keto or hydroxyl groups) of carotenes; for example: lutein, zeaxanthin. The carotenoid composition varies from species to species; the concentration and composition of xanthophylls are affected by light intensity and the accumulation of specific carotenoids in fruit and flower chromoplasts is a highly, developmentally regulated process [PMID 12232210, 8485401]. Important carotenoids variations are observed during fruit ripening (for review, see [PMID 10205893]). Higher plant chloroplasts typically accumulate lutein, β-carotene, violaxanthin and neoxanthin in the thylakoid membrane-bound photosystems [PMID 1885603]. β-Carotene is generally found in the reaction center where it plays a critical photoprotective role by quenching triplet chlorophyll and singlet oxygen, and can undergo rapid degradation during photooxidation. Adjacent to the reaction centers, in the core complex proteins, β-carotene and lutein can be found [PMID 1885603, 8444169]. Finally, the surrounding antenna complexes contain xanthophylls (lutein, violaxanthin and neoxanthin) [PMID 1885603, 8444169]. In the chromoplasts of ripening fruits and flower petals, and in the chloroplasts of senescing leaves, the carotenoids are found in membranes or in oil bodies or other structures within the stroma. This pathway: The epoxidation reaction of the xanthophyll cycle consists of the conversion of zeaxanthin to antheraxanthin and violaxanthin and is carried out by the zeaxanthin epoxidase. The isolated cDNA for this enzyme from tobacco was used to identify potential epoxidases of other plants. It has been demonstrated that in Arabidopsis plants defective in osmotic stress-regulated gene induction the LOS6/ABA1 gene encodes a zeaxanthin epoxidase that functions in ABA biosynthesis [PMID 11779861].

Reaction steps:
1. H+ + antheraxanthin + L-ascorbate => zeaxanthin + dehydroascorbate + H2O (EC 1.10.99.3; RXN-7985)
   enzyme: violaxanthin de-epoxidase, encoded by AH010395
   follows step 2
2. zeaxanthin + 2 reduced ferredoxin [iron-sulfur] cluster + 2 H+ + dioxygen => antheraxanthin + 2 oxidized ferredoxin [iron-sulfur] cluster + H2O (EC 1.14.13.90; RXN-7978)
   enzyme: zeaxanthin epoxidase, encoded by AH013880, AH006103, AH011208
3. H+ + violaxanthin + L-ascorbate => antheraxanthin + dehydroascorbate + H2O (EC 1.10.99.3; RXN-7984)
   enzyme: violaxanthin de-epoxidase, encoded by AH010395
   follows step 4
4. antheraxanthin + 2 reduced ferredoxin [iron-sulfur] cluster + 2 H+ + dioxygen => violaxanthin + 2 oxidized ferredoxin [iron-sulfur] cluster + H2O (EC 1.14.13.90; RXN-7979)
   enzyme: antheraxanthin epoxidase, encoded by AH013880, AH006103, AH011208
   follows step 2

Genes (4): AH010395, AH013880, AH006103, AH011208
